Lipopolysaccharide biosynthesis in Fulvimarina manganoxydans

Class: Bacterial outer membrane biogenesis. Proteins placed by automatic annotation (unreviewed entries).

Member: 3-deoxy-8-phosphooctulonate synthase (EC 2.5.1.55). Genes: kdsA (SAMN06297251_11669, A0A1W2DPL6)
  D-arabinose 5-phosphate + phosphoenolpyruvate + H2O = 3-deoxy-alpha-D-manno-2-octulosonate-8-phosphate + phosphate [RHEA:14053]
